RNA processing > RNA 3'-end processing > mRNA polyadenylation > Cleavage and Polyadenylation Specificity Factor (CPSF) complex > component Fip1
Pisum sativum, MapMan bin assignment (PLAZA 5.0)

Identifier: 16.3.1.2.6
Parent bin: RNA processing > RNA 3'-end processing > mRNA polyadenylation > Cleavage and Polyadenylation Specificity Factor (CPSF) complex

Genes assigned to this bin (1):
- Psat1g022120
